Organism: Lactuca sativa
Source: MapMan bin assignment (PLAZA 5.0)

Genes assigned to this bin (1):
- Lsat_1_v5_gn_2_73121

MapMan bin: Protein modification > phosphorylation > protein serine/threonine phosphatase superfamily > PPP Fe-Zn-dependent phosphatase families > PP7-class phosphatase
Identifier: 18.4.25.1.6
Parent bin: Protein modification > phosphorylation > protein serine/threonine phosphatase superfamily > PPP Fe-Zn-dependent phosphatase families
